Adherens junction - Falco rusticolus (gyrfalcon)
KEGG pathway frs04520
Organism: Falco rusticolus (gyrfalcon) (Eukaryotes > Animals > Birds > Falconiformes)
Genes are placed on KEGG's reference pathway by orthology. The organism may not use every step.
Only part of this genome's gene assignments is listed here.
Class: Cellular Processes > Cellular community - eukaryotes

Cell-cell adherens junctions (AJs), the most common type of intercellular adhesions, are important for maintaining tissue architecture and cell polarity and can limit cell movement and proliferation. At AJs, E-cadherin serves as an essential cell adhesion molecules (CAMs). The cytoplasmic tail binds beta-catenin, which in turn binds alpha-catenin. Alpha-catenin is associated with F-actin bundles directly and indirectly. The integrity of the cadherin-catenin complex is negatively regulated by phosphorylation of beta-catenin by receptor tyrosine kinases (RTKs) and cytoplasmic tyrosine kinases (Fer, Fyn, Yes, and Src), which leads to dissociation of the cadherin-catenin complex. Integrity of this complex is positively regulated by beta -catenin phosphorylation by casein kinase II, and dephosphorylation by protein tyrosine phosphatases. Changes in the phosphorylation state of beta-catenin affect cell-cell adhesion, cell migration and the level of signaling beta-catenin. Wnt signaling acts as a positive regulator of beta-catenin by inhibiting beta-catenin degradation, which stabilizes beta-catenin, and causes its accumulation. Cadherin may acts as a negative regulator of signaling beta-catenin as it binds beta-catenin at the cell surface and thereby sequesters it from the nucleus. Nectins also function as CAMs at AJs, but are more highly concentrated at AJs than E-cadherin. Nectins transduce signals through Cdc42 and Rac, which reorganize the actin cytoskeleton, regulate the formation of AJs, and strengthen cell-cell adhesion.

Interactions and regulation (reference wiring, genes placed by orthology):
- NECTIN1/NECTIN3/NECTIN4 binds NECTIN1/NECTIN3/NECTIN4.
- NECTIN1/NECTIN3/NECTIN4 activates PARD3.
- NECTIN1/NECTIN3/NECTIN4 acts indirectly on SRC.
- SRC activates FARP2 by phosphorylation.
- SRC acts indirectly on RAC2.
- FARP2 activates CDC42.
- CDC42 activates WASL and IQGAP1.
- CDC42 acts indirectly on RAC2.
- WASL activates ACTB/ACTG1/119151611 [ACTB_G1].
- ACTB/ACTG1/119151611 [ACTB_G1] binds ACTN1, VCL and CTNNA2/CTNNA1/CTNNA3.
- ACTN1 binds SSX2IP.
- SSX2IP binds AFDN.
- AFDN binds NECTIN1/NECTIN3/NECTIN4.
- AFDN activates ACTB/ACTG1/119151611 [ACTB_G1].
- CTNNA2/CTNNA1/CTNNA3 binds ACTN1, VCL and CTNNB1.
- VCL binds SORBS1.
- SORBS1 binds AFDN.
- IQGAP1 activates ACTB/ACTG1/119151611 [ACTB_G1].
- RAC2 activates IQGAP1 and the complex of WASF3/119157511 [WASF3] + BAIAP2.
- The complex of WASF3/119157511 [WASF3] + BAIAP2 activates ACTB/ACTG1/119151611 [ACTB_G1].
- CTNND1 activates CDC42/RAC2.
- CDC42/RAC2 inhibits IQGAP1.
- PTPRM activates CTNNB1 and CTNND1 by dephosphorylation.
- CDH1 binds CDH1 and CTNNB1.
- RHOA activates ACTB/ACTG1/119151611 [ACTB_G1].
- PTPRB activates CTNNB1 by dephosphorylation.
- PTPRF activates CTNNB1 by dephosphorylation.
- PTPN1 activates CTNNB1 by dephosphorylation.
- CTNND1 inhibits RHOA.
- TCF7 binds CTNNB1.
- IGF1R inhibits CTNNB1 by phosphorylation.
- CTNNB1 activates CTNNB1.
- CDH1 dissociates from CDH1 and CTNNB1.
- IQGAP1 inhibits CTNNB1.
- SRC inhibits CTNNB1 by phosphorylation.
- YES1 inhibits CTNND1 by phosphorylation.
- YES1 activates FYN and FER/119140661 [FER] by phosphorylation.
- FER/119140661 [FER] inhibits CTNNB1 and CTNND1 by phosphorylation.
- FYN inhibits CTNNB1 and CTNND1 by phosphorylation.
- CTNNA2/CTNNA1/CTNNA3 dissociates from CTNNB1 and ACTB/ACTG1/119151611 [ACTB_G1].
- CTNNA2/CTNNA1/CTNNA3 binds AFDN.
- ACTB/ACTG1/119151611 [ACTB_G1] binds AFDN.
- CDH5 binds CDH5.
- CDH5 binds CTNNB1.
- CTNNB1 binds CCM2.
- CCM2 binds PDCD10.
- MET inhibits CTNND1 and CTNNB1 by phosphorylation.
- EGFR/ERBB2 inhibits CTNND1 and CTNNB1 by phosphorylation.
- EGFR/ERBB2 acts indirectly on MAPK1.
- MAPK1 acts indirectly on SNAI2.
- TGFBR2/TGFBR1/119152072 [TGFBR2] acts indirectly on SMAD3.
- KRIT1 binds CCM2 and RAP1B.
- RAP1B binds RADIL.
- ARHGAP29 inhibits RHOA.
- RHOA activates ROCK1/ROCK2.
- ROCK1/ROCK2 activates MYL9/MYL10/119142516 [MYL2] by phosphorylation.
- MAP3K7 activates NLK by phosphorylation.

Genes:
- CTNNB1 (119146154): catenin beta 1 [K02105]
- TCF7 (119151989): transcription factor 7 [K02620]
- PARD3 (119146156): partitioning defective protein 3 [K04237]
- EGFR (119146882): epidermal growth factor receptor [K04361; EC 2.7.10.1]
- FGFR1 (119140386): fibroblast growth factor receptor 1 [K04362; EC 2.7.10.1]
- MAPK1 (119142490): mitogen-activated protein kinase 1/3 [K04371; EC 2.7.11.24]
- TGFBR2 (119146892): TGF-beta receptor type-2 [K04388; EC 2.7.11.30]
- 119152072: TGF-beta receptor type-2 [K04388; EC 2.7.11.30]
- CDC42 (119144698): cell division control protein 42 [K04393]
- MAP3K7 (119149608): mitogen-activated protein kinase kinase kinase 7 [K04427; EC 2.7.11.25]
- NLK (119159017): nemo like kinase [K04468; EC 2.7.11.24]
- CREBBP (119147436): E1A/CREB-binding protein [K04498; EC 2.3.1.48]
- EP300 (119149380): E1A/CREB-binding protein [K04498; EC 2.3.1.48]
- RHOA (119146395): Ras homolog gene family, member A [K04513]
- ROCK1 (119143965): Rho-associated protein kinase 1 [K04514; EC 2.7.11.39]
- TGFBR1 (119144251): TGF-beta receptor type-1 [K04674; EC 2.7.11.30]
- ERBB2 (119158741): receptor tyrosine-protein kinase erbB-2 [K05083; EC 2.7.10.1]
- IGF1R (119150707): insulin-like growth factor 1 receptor [K05087; EC 2.7.10.1]
- MET (119148445): proto-oncogene tyrosine-protein kinase Met [K05099; EC 2.7.10.1]
- BAIAP2 (119155346): BAI1-associated protein 2 [K05627]
- CDH1 (119157912): cadherin 1, type 1, E-cadherin [K05689]
- CTNND1 (119154543): catenin (cadherin-associated protein), delta 1 [K05690]
- CTNNA2 (119148011): catenin alpha [K05691]
- CTNNA1 (119152101): catenin alpha [K05691]
- CTNNA3 (119153414): catenin alpha [K05691]
- ACTB (119147697): actin beta/gamma 1 [K05692]
- 119151611: actin beta/gamma 1 [K05692]
- ACTG1 (119155426): actin beta/gamma 1 [K05692]
- PTPRM (119144839): receptor-type tyrosine-protein phosphatase mu [K05693; EC 3.1.3.48]
- PTPRB (119148265): receptor-type tyrosine-protein phosphatase beta [K05694; EC 3.1.3.48]
- PTPRF (119155224): receptor-type tyrosine-protein phosphatase F [K05695; EC 3.1.3.48]
- PTPN1 (119154256): tyrosine-protein phosphatase non-receptor type 1 [K05696; EC 3.1.3.48]
- ACTN1 (119151042): actinin alpha 1/4 [K05699]
- VCL (119153314): vinculin [K05700]
- AFDN (119149624): afadin [K05702]
- FYN (119149913): tyrosine-protein kinase Fyn [K05703; EC 2.7.10.2]
- SRC (119154890): tyrosine-protein kinase Src [K05704; EC 2.7.10.2]
- YES1 (119144292): tyrosine-protein kinase Yes [K05705; EC 2.7.10.2]
- SNAI2 (119145330): snail 2 [K05706]
- NECTIN1 (119158151): poliovirus receptor-related protein 1 [K06081]
- FARP2 (119156472): FERM, RhoGEF and pleckstrin domain protein 2 [K06082]
- WASF3 (119143638): WAS protein family, member 3 [K06083]
- 119157511: WAS protein family, member 3 [K06083]
- SSX2IP (119155625): synovial sarcoma, X breakpoint 2 interacting protein [K06085]
- SORBS1 (119154092): sorbin and SH3 domain containing protein 1 [K06086]
- CDH5 (119157796): cadherin 5, type 2, VE-cadherin [K06533]
- NECTIN3 (119143688): poliovirus receptor-related protein 3 [K06592]
- NECTIN4 (119159216): poliovirus receptor-related 4 [K06593]
- RAP1B (119148521): Ras-related protein Rap-1B [K07836]
- RAC2 (119149155): Ras-related C3 botulinum toxin substrate 2 [K07860]
- 119140661: tyrosine-protein kinase Fer [K08889; EC 2.7.10.2]
- FER (119141473): tyrosine-protein kinase Fer [K08889; EC 2.7.10.2]
- 119142516: myosin regulatory light chain 2 [K10351]
- MYL9 (119154296): myosin regulatory light chain 9 [K12755]
- MYL10 (119142281): myosin regulatory light chain 10 [K12756]
- IQGAP1 (119151693): Ras GTPase-activating-like protein IQGAP1 [K16848]
- ROCK2 (119149754): Rho-associated protein kinase 2 [K17388; EC 2.7.11.39]
- KRIT1 (119145798): Krev interaction trapped protein 1 [K17705]
- PDCD10 (119156561): programmed cell death protein 10 [K18269]
- ARHGAP29 (119155438): Rho GTPase-activating protein 29 [K20644]
- SMAD3 (119150713): mothers against decapentaplegic homolog 3 [K23605]
- WASL (119148477): neural Wiskott-Aldrich syndrome protein [K23612]
- CCM2 (119147019): cerebral cavernous malformations 2 [K26416]
- RADIL (119147185): Ras-associating and dilute domain-containing protein [K26418]
